One subsystem of EMBL GEMs Streptomyces aidingensis CGMCC 4 5739, a genome-scale metabolic model of Streptomyces aidingensis CGMCC 4 5739: 4 reactions and 5 genes.
The model file names no subsystems; reactions are grouped by the subsystem or pathway that their identifiers have in BiGG, VMH, KEGG or MetaCyc, so a group may be only a fragment of its pathway.

1. 2-oxoglutarate synthase (rev), EC 1.2.7.3
   2-Oxoglutarate + Coenzyme A + H+ + Oxidized ferredoxin -> CO2 + Succinyl-CoA + Reduced ferredoxin  (cytosol)

2. Pyruvate carboxylase, EC 6.4.1.1
   ATP + Bicarbonate + Pyruvate -> ADP + H+ + Oxaloacetate + Phosphate  (cytosol)
   Genes: WP_093837911.1 or WP_093840761.1

3. Pyruvate dehydrogenase (dihydrolipoamide dehydrogenase) reversible, EC 1.8.1.4
   Nicotinamide adenine dinucleotide + Dihydrolipoamide -> H+ + Nicotinamide adenine dinucleotide - reduced + Lipoamide  (cytosol)
   Genes: WP_093840925.1 or (WP_093837279.1 and WP_093840437.1)

4. Oxoglutarate dehydrogenase (lipoamide), EC 1.2.4.2
   2-Oxoglutarate + H+ + Lipoamide <-> CO2 + S Succinyldihydrolipoamide  (cytosol)

Subsystem: TCA cycle